MapMan bin: Phytohormone action > signalling peptides > NCRP (non-cysteine-rich-peptide) category > PNP-peptide activity
Species: Digitaria exilis
Database: MapMan bin assignment (PLAZA 5.0)
Identifier: 11.10.1.12
Parent bin: Phytohormone action > signalling peptides > NCRP (non-cysteine-rich-peptide) category
Child terms with annotated genes: Phytohormone action > signalling peptides > NCRP (non-cysteine-rich-peptide) category > PNP-peptide activity > PNP precursor polypeptide (10)

Phytohormone action > signalling peptides > NCRP (non-cysteine-rich-peptide) category > PNP-peptide activity > PNP precursor polypeptide (10):
- Dexi1B01G0021280
- Dexi9A01G0017830
- Dexi4A01G0021810
- Dexi4A01G0021820
- Dexi4B01G0021060
- Dexi4B01G0021050
- Dexi2B01G0019210
- DexiUA01G0026970
- Dexi2A01G0020370
- Dexi9B01G0017500
